Protein biosynthesis > ribosome biogenesis > ribosome assembly
Lolium perenne, MapMan bin assignment (PLAZA 5.0)

Identifier: 17.1.4
Parent bin: Protein biosynthesis > ribosome biogenesis
Child terms with annotated genes: Protein biosynthesis > ribosome biogenesis > ribosome assembly > ribosomal protein arginine N-methyltransferase (PRMT3) (1)

Protein biosynthesis > ribosome biogenesis > ribosome assembly > ribosomal protein arginine N-methyltransferase (PRMT3) (1):
V3.Lp_chr2_0G3834
